Acetyl-CoA biosynthesis in Bifidobacterium stellenboschense

Class: Metabolic intermediate biosynthesis. Proteins placed by automatic annotation (unreviewed entries).

Sub-pathway: acetyl-CoA from acetate
Step 1 of 2: acetate kinase (EC 2.7.2.1). Genes: ackA (BSTEL_0444, A0A087DZT0)
  acetate + ATP = acetyl phosphate + ADP [RHEA:11352]
